Organism: Mus musculus (translated from human by orthology)
Evidence: text mining, prediction, high-throughput screens or automatic expansion of pathway diagrams; not curated as such by hand

Text-mined or predicted regulation:
Hnf4a (Hepatocyte nuclear factor 4-alpha) induces transcription of [this gene product] [ExTRI; PMID 22517624]
Transcription factors without a cited paper, each regulates transcription of [this gene product]: Cebpa, E2f1, E2f4, Ets1, Gata3, Znf263 [PAZAR, DoRothEA confidence D]; Ep300 [ENCODE-proximal]

Target: Cby1
Identifier: Q9D1C2
Protein name: Protein chibby homolog 1